Pathway: beta-Alanine metabolism - Penicillium psychrofluorescens
KEGG pathway ppsf00410
Organism: Penicillium psychrofluorescens (Eukaryotes > Fungi > Ascomycetes > Eurotiomycetes)
The steps and any description are KEGG's general ones. This genome's genes are matched to them by orthology.
Only part of this genome's gene assignments is listed here.
Class: Metabolism > Metabolism of other amino acids

## Malonate semialdehyde pathway, propanoyl-CoA => acetyl-CoA (module M00013, complete in this genome)
1) Propanoyl-CoA <=> Propenoyl-CoA. Propanoyl-CoA + Oxygen <=> Propenoyl-CoA + Hydrogen peroxide (R12356, EC 1.3.3.6). Catalysed by acyl-CoA oxidase: PFLUO_LOCUS8498 (300794782).
2) Propenoyl-CoA <=> 3-Hydroxypropionyl-CoA. 3-Hydroxypropionyl-CoA <=> Propenoyl-CoA + H2O (R03045, EC 4.2.1.17, 4.2.1.-). Catalysed by enoyl-CoA hydratase: echA (300789671), PFLUO_LOCUS7064 (300793190); multifunctional beta-oxidation protein: mfp (300789443).
3) 3-Hydroxypropionyl-CoA <=> 3-Hydroxypropanoate. 3-Hydroxypropanoate + CoA <=> 3-Hydroxypropionyl-CoA + H2O (R03158, EC 3.1.2.4). Catalysed by 3-hydroxyisobutyryl-CoA hydrolase: PFLUO_LOCUS5017 (300790917).
4) 3-Hydroxypropanoate <=> 3-Oxopropanoate. 3-Hydroxypropanoate + NAD+ <=> 3-Oxopropanoate + NADH + H+ (R01608, EC 1.1.1.59). Catalysed by 3-hydroxyisobutyrate/3-hydroxypropionate dehydrogenase: PFLUO_LOCUS4042 (300789834), PFLUO_LOCUS4396 (300790226), PFLUO_LOCUS7369 (300793528).
5) 3-Oxopropanoate => Acetyl-CoA. 3-Oxopropanoate + CoA + NAD+ <=> Acetyl-CoA + CO2 + NADH + H+ (R00705, EC 1.2.1.18, 1.2.1.27). Catalysed by malonate-semialdehyde dehydrogenase (acetylating) / methylmalonate-semialdehyde dehydrogenase: PFLUO_LOCUS8852 (300795176). Alternatively: 3-Oxopropanoate + CoA + NADP+ <=> Acetyl-CoA + CO2 + NADPH + H+ (R00706, EC 1.2.1.18). Catalysed by malonate-semialdehyde dehydrogenase (acetylating) / methylmalonate-semialdehyde dehydrogenase: PFLUO_LOCUS8852.

## Further reactions
* beta-Alanine <=> 3-Oxopropanoate. beta-Alanine + 2-Oxoglutarate <=> 3-Oxopropanoate + L-Glutamate (R00908, EC 2.6.1.19). Catalysed by 4-aminobutyrate aminotransferase / (S)-3-amino-2-methylpropionate transaminase: gatA (300792095).
* beta-Alanine => Pantothenate. ATP + (R)-Pantoate + beta-Alanine <=> AMP + Diphosphate + Pantothenate (R02473, EC 6.3.2.1). Catalysed by pantoate--beta-alanine ligase: PFLUO_LOCUS4815 (300790692).
* L-Aspartate => beta-Alanine. L-Aspartate <=> beta-Alanine + CO2 (R00489, EC 4.1.1.15). Catalysed by glutamate decarboxylase: PFLUO_LOCUS4628 (300790484), PFLUO_LOCUS8604 (300794901).
* Spermine => Spermidine + 3-Aminopropanal. Spermine + Oxygen + H2O <=> Spermidine + 3-Aminopropanal + Hydrogen peroxide (R09076, EC 1.5.3.16). Catalysed by polyamine oxidase: PFLUO_LOCUS1507 (300787017).
* 3-Aminopropanal => beta-Alanine. 3-Aminopropanal + NAD+ + H2O <=> beta-Alanine + NADH + H+ (R00904, EC 1.2.1.3). Catalysed by aldehyde dehydrogenase (NAD+): PFLUO_LOCUS134 (300786831), PFLUO_LOCUS1831 (300787377), PFLUO_LOCUS2202 (300787790), PFLUO_LOCUS3222 (300788923), PFLUO_LOCUS3696 (300789448), PFLUO_LOCUS6773 (300792866), PFLUO_LOCUS7325 (300793480), PFLUO_LOCUS7931 (300794153), PFLUO_LOCUS8245 (300794502), PFLUO_LOCUS9336 (300795714).
* Spermidine => 1,3-Diaminopropane + 4-Aminobutyraldehyde. Spermidine + Oxygen + H2O <=> 1,3-Diaminopropane + 4-Aminobutyraldehyde + Hydrogen peroxide (R01914, EC 1.5.3.14). Catalysed by polyamine oxidase: PFLUO_LOCUS1507.
* 4-Aminobutyraldehyde => 4-Aminobutanoate. 4-Aminobutyraldehyde + NAD+ + H2O <=> 4-Aminobutanoate + NADH + H+ (R02549, EC 1.2.1.3). Catalysed by aldehyde dehydrogenase (NAD+): PFLUO_LOCUS134, PFLUO_LOCUS1831, PFLUO_LOCUS2202, PFLUO_LOCUS3222, PFLUO_LOCUS3696, PFLUO_LOCUS6773, PFLUO_LOCUS7325, PFLUO_LOCUS7931, PFLUO_LOCUS8245, PFLUO_LOCUS9336.
* 1,3-Diaminopropane => 3-Aminopropanal. 1,3-Diaminopropane + Oxygen + H2O <=> 3-Aminopropanal + Ammonia + Hydrogen peroxide (R03139, EC 1.4.3.21). Catalysed by primary-amine oxidase: PFLUO_LOCUS2206 (300787794), PFLUO_LOCUS2647 (300788283), PFLUO_LOCUS2713 (300788357), PFLUO_LOCUS5449 (300791395), PFLUO_LOCUS5783 (300791766), PFLUO_LOCUS6157 (300792182), PFLUO_LOCUS7069 (300793195), PFLUO_LOCUS8244 (300794501), PFLUO_LOCUS9562 (300795965).

## Modules complete in this genome
* Malonate semialdehyde pathway, propanoyl-CoA => acetyl-CoA (M00013)
